Organism: Rattus norvegicus (translated from human by orthology)

Regulation collected from pathway and interaction resources:
1. Pex14 activates [this gene product] [ELM, HINT, HPRD, IntAct, Lit-BM-17, SIGNOR, SPIKE; PMID 11865044, 19584060, 24235149, 10022913, 10212238, 10837480, 12096124, 19197237, 21525035, 30375424, 22002062, 15798189, 16189514]
2. A6J4J4 activates [this gene product] [HINT, HPRD, Lit-BM-17, PhosphoPoint, PhosphoSite, REACH, RLIMS-P, SIGNOR, Sparser, iPTMnet; PMID 10567403, 26344566, 26512707, 26967755, 32917959, 33391472, 34070860, 34421351]
3. Pex12 (Peroxisome assembly protein 12) activates [this gene product] [BioGRID, DOMINO, HINT, HPRD, IntAct, Lit-BM-17, MPPI, SIGNOR, SPIKE; PMID 12456682, 12096124, 10562279, 10837480, 22002062, 19687296, 17145710]
4. Pex2 (Peroxisome biogenesis factor 2) inhibits [this gene product] [SIGNOR, SPIKE; PMID 19687296, 16189514]
5. A6K285 activates [this gene product] [SIGNOR; PMID 16314507]
6. Pex6 (Peroxisomal ATPase PEX6) activates [this gene product] [SIGNOR; PMID 16314507]
7. Ube2d1 activates [this gene product] [SIGNOR; PMID 19687296]
8. Ube2d2 (Ubiquitin-conjugating enzyme E2 D2) inhibits [this gene product] [SIGNOR; PMID 19687296]
9. E2f4 regulates transcription of [this gene product] [HTRIdb; PMID 17531812]
10. Binding partners, no direction known: A6HD30 [HPRD, InnateDB; PMID 16012170]; A6IUN3 [HPRD, SPIKE; PMID 10837480, 16189514]; Agxt [DIP, HINT, HPRD, IntAct; PMID 22529745, 25369882, 15911627]; Ddo [BioGRID, HPRD; PMID 9820813]; Hspa1a [HPRD, SPIKE; PMID 11415446, 16713569]; Pdzk1 [HPRD, SPIKE; PMID 16189514]; Pex13 [ELM, HINT, HPRD; PMID 11865044, 19584060, 30375424, 8858165]; Pex7 [HINT, HPRD, Lit-BM-17, SPIKE; PMID 11546814, 11865044, 30375424, 22002062, 16189514]; Sirt3 [HPRD, SPIKE; PMID 16189514]; Snupn [HPRD, SPIKE; PMID 16169070]

Target: Pex5
Identifier: A0A9M1WVX5